Organism: Vaccinium macrocarpon
Source: MapMan bin assignment (PLAZA 5.0)

Stomatal closure signalling (2):
vmacro16462 vmacro05088

MapMan bin: External stimuli response > drought
Identifier: 26.5
Parent bin: External stimuli response
Child terms with annotated genes: External stimuli response > drought > stomatal closure signalling (2)
